MapMan bin: signalling > receptor kinases
Species: Physcomitrium patens
Database: MapMan bin assignment (MapMan 3, cosmoss V1.6)
Identifier: 30.2
Parent bin: signalling
Child terms with annotated genes: signalling > receptor kinases > leucine rich repeat I (18); signalling > receptor kinases > leucine rich repeat X (22); signalling > receptor kinases > leucine rich repeat XI (21); signalling > receptor kinases > leucine rich repeat XII (19); signalling > receptor kinases > leucine rich repeat XIII (16); signalling > receptor kinases > leucine rich repeat XIV (24); signalling > receptor kinases > Catharanthus roseus-like RLK1 (5); signalling > receptor kinases > DUF 26 (8); signalling > receptor kinases > extensin (9); signalling > receptor kinases > legume-lectin (7); signalling > receptor kinases > leucine rich repeat II (7); signalling > receptor kinases > wheat LRK10 like (1); signalling > receptor kinases > lysine motif (10); signalling > receptor kinases > proline extensin like (13); signalling > receptor kinases > RKF3 like (5); signalling > receptor kinases > S-locus glycoprotein like (4); signalling > receptor kinases > wall associated kinase (3); signalling > receptor kinases > crinkly like (3); signalling > receptor kinases > C-Lectin (4); signalling > receptor kinases > leucine rich repeat III (23); signalling > receptor kinases > leucine rich repeat IV (2); signalling > receptor kinases > leucine rich repeat V (9); signalling > receptor kinases > leucine rich repeat VI (8); signalling > receptor kinases > leucine rich repeat VII (12); signalling > receptor kinases > leucine rich repeat VIII-1 (18); signalling > receptor kinases > leucine rich repeat IX (2); signalling > receptor kinases > misc (36)

signalling > receptor kinases > leucine rich repeat I (18):
- Pp1s124_7V6.1
- Pp1s133_62V6.1
- Pp1s13_59V6.1
- Pp1s13_72V6.1
- Pp1s13_83V6.1
- Pp1s160_39V6.1
- Pp1s18_53V6.1
- Pp1s18_54V6.1
- Pp1s245_95V6.1
- Pp1s245_95V6.2
- Pp1s29_130V6.1
- Pp1s333_16V6.1
- Pp1s55_6V6.1
- Pp1s59_259V6.1
- Pp1s59_259V6.2
- Pp1s59_264V6.1
- Pp1s70_10V6.1
- Pp1s8_39V6.1

signalling > receptor kinases > leucine rich repeat X (22):
Pp1s102_217V6.1, Pp1s111_101V6.1, Pp1s14_447V6.1, Pp1s14_454V6.1, Pp1s161_36V6.1, Pp1s172_87V6.1, Pp1s173_42V6.1, Pp1s178_122V6.1, Pp1s178_41V6.1, Pp1s182_56V6.1, Pp1s209_82V6.1, Pp1s212_3V6.1, Pp1s244_6V6.1, Pp1s247_8V6.1, Pp1s281_13V6.1, Pp1s283_12V6.1, Pp1s2_40V6.1, Pp1s327_34V6.1, Pp1s48_171V6.1, Pp1s5_68V6.1, Pp1s63_130V6.1, Pp1s68_46V6.1

signalling > receptor kinases > leucine rich repeat XI (21):
Pp1s102_217V6.1, Pp1s111_101V6.1, Pp1s145_89V6.1, Pp1s14_447V6.1, Pp1s14_454V6.1, Pp1s161_36V6.1, Pp1s172_87V6.1, Pp1s178_122V6.1, Pp1s178_41V6.1, Pp1s182_56V6.1, Pp1s212_3V6.1, Pp1s244_6V6.1, Pp1s247_8V6.1, Pp1s281_13V6.1, Pp1s283_12V6.1, Pp1s327_34V6.1, Pp1s48_117V6.1, Pp1s48_171V6.1, Pp1s5_68V6.1, Pp1s63_130V6.1, Pp1s68_46V6.1

signalling > receptor kinases > leucine rich repeat XII (19):
- Pp1s14_454V6.1
- Pp1s68_46V6.1
- Pp1s14_447V6.1
- Pp1s172_87V6.1
- Pp1s327_34V6.1
- Pp1s283_12V6.1
- Pp1s182_56V6.1
- Pp1s247_8V6.1
- Pp1s102_217V6.1
- Pp1s212_3V6.1
- Pp1s178_122V6.1
- Pp1s281_13V6.1
- Pp1s5_68V6.1
- Pp1s161_36V6.1
- Pp1s244_6V6.1
- Pp1s48_171V6.1
- Pp1s63_130V6.1
- Pp1s111_101V6.1
- Pp1s178_41V6.1

signalling > receptor kinases > leucine rich repeat XIII (16):
Pp1s103_74V6.1 Pp1s121_69V6.1 Pp1s125_96V6.1 Pp1s197_83V6.1 Pp1s19_291V6.1 Pp1s201_135V6.1 Pp1s20_166V6.1 Pp1s20_166V6.2 Pp1s20_166V6.3 Pp1s217_54V6.1 Pp1s223_131V6.1 Pp1s307_48V6.1 Pp1s353_18V6.1 Pp1s54_105V6.1 Pp1s63_16V6.1 Pp1s63_173V6.1

signalling > receptor kinases > leucine rich repeat XIV (24):
Pp1s102_217V6.1, Pp1s111_101V6.1, Pp1s14_234V6.1, Pp1s14_447V6.1, Pp1s14_454V6.1, Pp1s161_36V6.1, Pp1s172_87V6.1, Pp1s178_122V6.1, Pp1s178_41V6.1, Pp1s182_56V6.1, Pp1s212_3V6.1, Pp1s244_6V6.1, Pp1s247_8V6.1, Pp1s281_13V6.1, Pp1s283_12V6.1, Pp1s2_806V6.1, Pp1s327_34V6.1, Pp1s41_20V6.1, Pp1s45_80V6.1, Pp1s48_171V6.1, Pp1s5_68V6.1, Pp1s61_210V6.1, Pp1s63_130V6.1, Pp1s68_46V6.1

signalling > receptor kinases > Catharanthus roseus-like RLK1 (5):
Pp1s44_215V6.1, Pp1s24_5V6.1, Pp1s29_339V6.1, Pp1s44_178V6.1, Pp1s29_343V6.1

signalling > receptor kinases > DUF 26 (8):
- Pp1s11_86V6.1
- Pp1s143_97V6.1
- Pp1s153_43V6.1
- Pp1s174_5V6.1
- Pp1s201_145V6.1
- Pp1s210_110V6.1
- Pp1s54_283V6.1
- Pp1s86_80V6.1

signalling > receptor kinases > extensin (9):
- Pp1s115_198V6.1
- Pp1s116_191V6.1
- Pp1s255_47V6.1
- Pp1s293_24V6.1
- Pp1s343_14V6.1
- Pp1s43_35V6.1
- Pp1s478_19V6.1
- Pp1s79_45V6.1
- Pp1s95_115V6.1

signalling > receptor kinases > legume-lectin (7):
Pp1s116_173V6.1 Pp1s130_71V6.1 Pp1s13_43V6.1 Pp1s13_43V6.2 Pp1s293_76V6.1 Pp1s31_29V6.1 Pp1s56_57V6.1

signalling > receptor kinases > leucine rich repeat II (7):
- Pp1s96_90V6.1
- Pp1s25_70V6.2
- Pp1s118_79V6.1
- Pp1s490_4V6.1
- Pp1s60_60V6.1
- Pp1s35_219V6.1
- Pp1s25_70V6.1

signalling > receptor kinases > wheat LRK10 like (1):
- Pp1s209_44V6.1

signalling > receptor kinases > lysine motif (10):
Pp1s370_45V6.3, Pp1s370_45V6.1, Pp1s364_10V6.1, Pp1s54_159V6.1, Pp1s370_45V6.4, Pp1s97_105V6.1, Pp1s41_280V6.1, Pp1s97_212V6.1, Pp1s45_254V6.1, Pp1s370_45V6.2

signalling > receptor kinases > proline extensin like (13):
Pp1s154_4V6.1, Pp1s59_359V6.1, Pp1s154_3V6.1, Pp1s417_25V6.1, Pp1s134_145V6.1, Pp1s160_128V6.1, Pp1s417_26V6.1, Pp1s134_145V6.2, Pp1s145_144V6.1, Pp1s83_193V6.1, Pp1s186_31V6.1, Pp1s336_36V6.1, Pp1s118_23V6.1

signalling > receptor kinases > RKF3 like (5):
Pp1s379_23V6.1, Pp1s415_4V6.1, Pp1s50_1V6.1, Pp1s58_68V6.1, Pp1s58_68V6.2

signalling > receptor kinases > S-locus glycoprotein like (4):
Pp1s67_113V6.1, Pp1s2_640V6.1, Pp1s61_46V6.1, Pp1s4_109V6.1

signalling > receptor kinases > wall associated kinase (3):
- Pp1s173_15V6.2
- Pp1s173_15V6.1
- Pp1s15_221V6.1

signalling > receptor kinases > crinkly like (3):
- Pp1s53_23V6.1
- Pp1s64_17V6.1
- Pp1s14_256V6.1

signalling > receptor kinases > C-Lectin (4):
- Pp1s409_19V6.1
- Pp1s51_310V6.1
- Pp1s51_310V6.2
- Pp1s51_310V6.3

signalling > receptor kinases > leucine rich repeat III (23):
- Pp1s121_138V6.1
- Pp1s129_205V6.1
- Pp1s129_205V6.2
- Pp1s129_205V6.3
- Pp1s12_368V6.1
- Pp1s157_83V6.1
- Pp1s170_55V6.1
- Pp1s170_56V6.1
- Pp1s170_56V6.2
- Pp1s170_56V6.3
- Pp1s20_213V6.1
- Pp1s22_20V6.1
- Pp1s235_116V6.1
- Pp1s235_117V6.1
- Pp1s235_117V6.2
- Pp1s324_19V6.1
- Pp1s33_57V6.1
- Pp1s34_385V6.1
- Pp1s39_174V6.1
- Pp1s39_174V6.2
- Pp1s3_377V6.1
- Pp1s3_381V6.1
- Pp1s513_5V6.1

signalling > receptor kinases > leucine rich repeat IV (2):
Pp1s155_19V6.1, Pp1s480_11V6.1

signalling > receptor kinases > leucine rich repeat V (9):
- Pp1s64_28V6.1
- Pp1s64_28V6.2
- Pp1s379_14V6.1
- Pp1s279_13V6.1
- Pp1s204_22V6.1
- Pp1s284_52V6.2
- Pp1s279_14V6.1
- Pp1s242_37V6.1
- Pp1s284_52V6.1

signalling > receptor kinases > leucine rich repeat VI (8):
- Pp1s135_121V6.1
- Pp1s135_121V6.2
- Pp1s209_88V6.1
- Pp1s22_83V6.1
- Pp1s230_53V6.1
- Pp1s2_206V6.1
- Pp1s34_399V6.1
- Pp1s434_22V6.1

signalling > receptor kinases > leucine rich repeat VII (12):
Pp1s110_66V6.1, Pp1s118_105V6.1, Pp1s123_120V6.1, Pp1s136_74V6.1, Pp1s143_9V6.1, Pp1s195_25V6.1, Pp1s225_31V6.1, Pp1s25_189V6.1, Pp1s354_8V6.1, Pp1s35_137V6.1, Pp1s38_374V6.1, Pp1s64_55V6.1

signalling > receptor kinases > leucine rich repeat VIII-1 (18):
Pp1s128_94V6.1, Pp1s15_312V6.1, Pp1s163_16V6.1, Pp1s175_131V6.1, Pp1s21_157V6.1, Pp1s222_106V6.1, Pp1s244_27V6.2, Pp1s281_115V6.1, Pp1s300_32V6.1, Pp1s319_23V6.1, Pp1s378_42V6.1, Pp1s40_207V6.1, Pp1s40_207V6.2, Pp1s49_135V6.1, Pp1s51_326V6.1, Pp1s51_330V6.1, Pp1s53_183V6.1, Pp1s54_23V6.1

signalling > receptor kinases > leucine rich repeat IX (2):
Pp1s245_46V6.1, Pp1s359_8V6.1

signalling > receptor kinases > misc (36):
- Pp1s105_12V6.1
- Pp1s105_9V6.1
- Pp1s13_72V6.1
- Pp1s25_22V6.1
- Pp1s55_6V6.1
- Pp1s259_87V6.1
- Pp1s124_7V6.1
- Pp1s322_41V6.1
- Pp1s312_17V6.1
- Pp1s293_76V6.1
- Pp1s30_74V6.1
- Pp1s245_95V6.2
- Pp1s59_264V6.1
- Pp1s29_130V6.1
- Pp1s39_386V6.1
- Pp1s142_28V6.1
- Pp1s322_41V6.3
- Pp1s311_57V6.1
- Pp1s138_180V6.1
- Pp1s59_259V6.2
- Pp1s322_41V6.5
- Pp1s217_52V6.1
- Pp1s377_28V6.1
- Pp1s322_41V6.4
- Pp1s276_2V6.1
- Pp1s13_83V6.1
- Pp1s37_78V6.1
- Pp1s59_259V6.1
- Pp1s1020_4V6.1
- Pp1s322_41V6.2
- Pp1s160_39V6.1
- Pp1s15_197V6.1
- Pp1s245_95V6.1
- Pp1s294_68V6.1
- Pp1s133_62V6.1
- Pp1s13_59V6.1
